Polypeptide chain elongation in Candidatus Finniella inopinata

Class: Protein biosynthesis. Proteins placed by automatic annotation (unreviewed entries).

Other members. Genes: efp (EQU50_01115, A0A4Q7DL27)
